Organism: Acidipila rosea. Proteins placed by automatic annotation (unreviewed entries).

Other members. Genes: C7378_3034 (A0A4R1L1K5)

Pathway: trehalose biosynthesis (glycan biosynthesis) in Acidipila rosea.
